Organism: Caenorhabditis elegans
EC: 2.8.1.12

Function
Catalytic subunit of the molybdopterin synthase complex, a complex that catalyzes the conversion of precursor Z into molybdopterin. Acts by mediating the incorporation of 2 sulfur atoms from thiocarboxylated MOCS2A into precursor Z to generate a dithiolene group.

Reactions catalysed
Nicotinate D-ribonucleoside + Adenosine triphosphate => Nicotinic acid mononucleotide + Adenosine diphosphate

Enzyme or complex: Nicotinamide riboside kinase 1 (Molybdopterin synthase catalytic subunit, nmrk-1, UniProt P91500)